Pathway: Nicotinate and nicotinamide metabolism - Simplicispira suum
KEGG pathway simp00760
Organism: Simplicispira suum (Prokaryotes > Bacteria > Betaproteobacteria > Simplicispira)
Genes are placed on KEGG's reference pathway by orthology. The organism may not use every step.
Class: Metabolism > Metabolism of cofactors and vitamins

NAD biosynthesis, aspartate => quinolinate => NAD (module M00115, partly present):
Step 1: L-Aspartate => Iminoaspartate. L-Aspartate + Oxygen <=> Iminoaspartate + Hydrogen peroxide (R00481, EC 1.4.3.16). Catalysed by L-aspartate oxidase: C6571_02760.
Step 2: Iminoaspartate => Quinolinate. Quinolinate + 2 H2O + Orthophosphate <=> Iminoaspartate + Glycerone phosphate (R04292, EC 2.5.1.72). Catalysed by quinolinate synthase: C6571_11855.
Step 3: Quinolinate => Nicotinate D-ribonucleotide. Nicotinate D-ribonucleotide + Diphosphate + CO2 <=> Quinolinate + 5-Phospho-alpha-D-ribose 1-diphosphate (R03348, EC 2.4.2.19). Catalysed by nicotinate-nucleotide pyrophosphorylase (carboxylating): nadC (C6571_11850).
Step 4: Nicotinate D-ribonucleotide <=> Deamino-NAD+. ATP + Nicotinate D-ribonucleotide <=> Diphosphate + Deamino-NAD+ (R03005, EC 2.7.7.1). Catalysed by bifunctional NMN adenylyltransferase/nudix hydrolase: C6571_04170.
Step 5: Deamino-NAD+ => NAD+. ATP + Deamino-NAD+ + L-Glutamine + H2O <=> AMP + Diphosphate + NAD+ + L-Glutamate (R00257, EC 6.3.5.1). Catalysed by NAD+ synthase (glutamine-hydrolysing): C6571_00215.

Further reactions:
- Succinate semialdehyde => Succinate. Succinate semialdehyde + NAD+ + H2O <=> Succinate + NADH + H+ (R00713, EC 1.2.1.16). Catalysed by succinate-semialdehyde dehydrogenase / glutarate-semialdehyde dehydrogenase: C6571_07390, C6571_14930.
- Succinate semialdehyde => Succinate. Succinate semialdehyde + NADP+ + H2O <=> Succinate + NADPH + H+ (R00714, EC 1.2.1.16, 1.2.1.79). Catalysed by succinate-semialdehyde dehydrogenase / glutarate-semialdehyde dehydrogenase: C6571_07390, C6571_14930.
- Nicotinate D-ribonucleotide => Nicotinate D-ribonucleoside. Nicotinate D-ribonucleotide + H2O <=> Nicotinate D-ribonucleoside + Orthophosphate (R03346, EC 3.1.3.5). Catalysed by 5'-nucleotidase: C6571_04285; 5'/3'-nucleotidase: C6571_13885.
- Nicotinamide D-ribonucleotide <=> NAD+. ATP + Nicotinamide D-ribonucleotide <=> Diphosphate + NAD+ (R00137, EC 2.7.7.1). Catalysed by bifunctional NMN adenylyltransferase/nudix hydrolase: C6571_04170.
- NAD+ => NADP+. ATP + NAD+ <=> ADP + NADP+ (R00104, EC 2.7.1.23). Catalysed by NAD+ kinase: C6571_03650.
- NAD+ <=> NADP+. NADPH + NAD+ + H+ <=> NADP+ + NADH + H+ (R13176, EC 7.1.1.1). Catalysed by proton-translocating NAD(P)+ transhydrogenase subunit alpha: C6571_08865; proton-translocating NAD(P)+ transhydrogenase subunit beta: C6571_08870.
- Nicotinamide D-ribonucleotide => Nicotinate D-ribonucleotide. Nicotinamide D-ribonucleotide + H2O <=> Nicotinate D-ribonucleotide + Ammonia (R02322, EC 3.5.1.42). Catalysed by nicotinamide-nucleotide amidase: C6571_05700.
- Nicotinamide D-ribonucleotide => Nicotinamide-beta-riboside. Nicotinamide D-ribonucleotide + H2O <=> Nicotinamide-beta-riboside + Orthophosphate (R02323, EC 3.1.3.5). Catalysed by 5'-nucleotidase: C6571_04285; 5'/3'-nucleotidase: C6571_13885.
